A KEGG organism pathway
Organism: Phaeobacter porticola (Prokaryotes > Bacteria > Alphaproteobacteria > Phaeobacter)
Genes are placed on KEGG's reference pathway by orthology. The organism may not use every step.

## Reaction sequence 1
(1) 3-Phospho-D-glycerate <=> 3-Phosphonooxypyruvate. 3-Phospho-D-glycerate + NAD+ <=> 3-Phosphonooxypyruvate + NADH + H+ (R01513, EC 1.1.1.95). Catalysed by D-3-phosphoglycerate dehydrogenase / 2-oxoglutarate reductase: serA (PhaeoP97_03520).
(2) 3-Phosphonooxypyruvate <=> O-Phospho-L-serine. O-Phospho-L-serine + 2-Oxoglutarate <=> 3-Phosphonooxypyruvate + L-Glutamate (R04173, EC 2.6.1.52). Catalysed by phosphoserine aminotransferase: serC (PhaeoP97_03521).
(3) O-Phospho-L-serine => L-Serine. O-Phospho-L-serine + H2O <=> L-Serine + Orthophosphate (R00582, EC 3.1.3.3). Catalysed by phosphoserine phosphatase: serB (PhaeoP97_03523).

## Reaction sequence 2
(1) Choline => Betaine aldehyde. Choline + Acceptor <=> Betaine aldehyde + Reduced acceptor (R01025, EC 1.1.99.1). Catalysed by choline dehydrogenase: betA (PhaeoP97_02133).
(2) Betaine aldehyde => Betaine. Betaine aldehyde + NAD+ + H2O <=> Betaine + NADH + 2 H+ (R02565, EC 1.2.1.8). Catalysed by betaine-aldehyde dehydrogenase: betB2 (PhaeoP97_02134). Alternatively: Betaine aldehyde + NADP+ + H2O <=> Betaine + NADPH + 2 H+ (R02566, EC 1.2.1.8). Catalysed by betaine-aldehyde dehydrogenase: betB2.

## Reaction sequence 3
(1) Glycine + Lipoylprotein <=> [Protein]-S8-aminomethyldihydrolipoyllysine + CO2 (R03425, EC 1.4.4.2). Catalysed by glycine cleavage system P protein (glycine dehydrogenase): gcvP (PhaeoP97_04065).
(2) [Protein]-S8-aminomethyldihydrolipoyllysine + Tetrahydrofolate <=> Dihydrolipoylprotein + 5,10-Methylenetetrahydrofolate + Ammonia (R04125, EC 2.1.2.10). Catalysed by glycine cleavage system T protein (aminomethyltransferase): gcvT (PhaeoP97_04067).
(3) Dihydrolipoylprotein => Lipoylprotein. Dihydrolipoylprotein + NAD+ <=> Lipoylprotein + NADH + H+ (R03815, EC 1.8.1.4). Catalysed by dihydrolipoyl dehydrogenase: lpdA2 (PhaeoP97_01760), lpd2 (PhaeoP97_03001), lpdA (PhaeoP97_04070).
(4) From the substrate of step 2: Glycine + Tetrahydrofolate => Ammonia + 5,10-Methylenetetrahydrofolate. Glycine + Tetrahydrofolate + NAD+ <=> 5,10-Methylenetetrahydrofolate + Ammonia + CO2 + NADH + H+ (R01221, EC 1.4.1.27). Catalysed by glycine cleavage system P protein (glycine dehydrogenase): gcvP; dihydrolipoyl dehydrogenase: lpdA2, lpd2, lpdA; glycine cleavage system T protein (aminomethyltransferase): gcvT; glycine cleavage system H protein: gcvH_1 (PhaeoP97_02797), gcvH_2 (PhaeoP97_04066).

## Reaction sequence 4 (genes listed for only part of it)
(1) L-Aspartate => 4-Phospho-L-aspartate. ATP + L-Aspartate <=> ADP + 4-Phospho-L-aspartate (R00480, EC 2.7.2.4). Catalysed by aspartate kinase: lysC (PhaeoP97_02220).
(2) 4-Phospho-L-aspartate => L-Aspartate 4-semialdehyde. L-Aspartate 4-semialdehyde + Orthophosphate + NADP+ <=> 4-Phospho-L-aspartate + NADPH + H+ (R02291, EC 1.2.1.11). Catalysed by aspartate-semialdehyde dehydrogenase: asd (PhaeoP97_00135).
(3) L-Aspartate 4-semialdehyde <=> L-Homoserine. L-Homoserine + NAD+ <=> L-Aspartate 4-semialdehyde + NADH + H+ (R01773, EC 1.1.1.3). Catalysed by homoserine dehydrogenase: hom (PhaeoP97_00829). Alternatively: L-Homoserine + NADP+ <=> L-Aspartate 4-semialdehyde + NADPH + H+ (R01775, EC 1.1.1.3). Catalysed by homoserine dehydrogenase: hom.
(4) L-Homoserine => O-Phospho-L-homoserine. Reaction R01771. No gene is listed for this step.
(5) O-Phospho-L-homoserine => L-Threonine. O-Phospho-L-homoserine + H2O <=> L-Threonine + Orthophosphate (R01466, EC 4.2.3.1). Catalysed by threonine synthase: thrC (PhaeoP97_02724).

## Reaction sequence 5 (genes listed for only part of it)
(1) Betaine => N,N-Dimethylglycine. Reaction R13016. No gene is listed for this step.
(2) N,N-Dimethylglycine => Sarcosine. N,N-Dimethylglycine + Tetrahydrofolate + Electron-transferring flavoprotein <=> Sarcosine + 5,10-Methylenetetrahydrofolate + Reduced electron-transferring flavoprotein (R01565, EC 1.5.8.4). Catalysed by dimethylglycine dehydrogenase: dmgdH3 (PhaeoP97_00680), dmgdH1 (PhaeoP97_01401), dmgdH4 (PhaeoP97_03223), dmgdH (PhaeoP97_03709).
(3) Sarcosine => Glycine. Sarcosine + H2O + Oxygen <=> Glycine + Formaldehyde + Hydrogen peroxide (R00610, EC 1.5.3.1). Catalysed by sarcosine oxidase, subunit alpha: soxA3 (PhaeoP97_01950); sarcosine oxidase, subunit beta: soxB3_1 (PhaeoP97_01952); sarcosine oxidase, subunit delta: soxD3 (PhaeoP97_01951); sarcosine oxidase, subunit gamma: PhaeoP97_01949. Alternatively: Sarcosine + Tetrahydrofolate + Oxygen <=> Glycine + 5,10-Methylenetetrahydrofolate + Hydrogen peroxide (R12967, EC 1.5.3.24). Catalysed by sarcosine oxidase, subunit alpha: soxA3; sarcosine oxidase, subunit beta: soxB3_1; sarcosine oxidase, subunit delta: soxD3; sarcosine oxidase, subunit gamma: PhaeoP97_01949.
(4) Glycine <=> L-Serine. 5,10-Methylenetetrahydrofolate + Glycine + H2O <=> Tetrahydrofolate + L-Serine (R00945, EC 2.1.2.1). Catalysed by glycine hydroxymethyltransferase: glyA (PhaeoP97_01184), PhaeoP97_02329.
(5) L-Serine => Pyruvate. L-Serine <=> Pyruvate + Ammonia (R00220, EC 4.3.1.17, 4.3.1.19). Catalysed by L-serine dehydratase: tdcG (PhaeoP97_02247); threonine dehydratase: PhaeoP97_02896, PhaeoP97_03457, PhaeoP97_03535.

## Reaction sequence 6 (genes listed for only part of it)
(1) Ectoine => N(alpha)-Acetyl-L-2,4-diaminobutyrate. Ectoine + H2O <=> N(alpha)-Acetyl-L-2,4-diaminobutyrate (R09800, EC 3.5.4.44). Catalysed by ectoine hydrolase: PhaeoP97_02538.
(2) N(alpha)-Acetyl-L-2,4-diaminobutyrate => L-2,4-Diaminobutanoate. Reaction R09801. No gene is listed for this step.
(3) L-2,4-Diaminobutanoate => L-Aspartate 4-semialdehyde. L-Glutamate + L-Aspartate 4-semialdehyde <=> 2-Oxoglutarate + L-2,4-Diaminobutanoate (R06977, EC 2.6.1.76). Catalysed by L-2,4-diaminobutyrate transaminase: PhaeoP97_02539.
(4) L-Aspartate 4-semialdehyde => L-Aspartate. Reaction R09805. No gene is listed for this step.

## Further reactions
- 5-Hydroxyectoine <=> (2S,3S)-2-Acetamido-3-hydroxy-4-aminobutyrate. 5-Hydroxyectoine + H2O <=> (2S,3S)-2-Acetamido-3-hydroxy-4-aminobutyrate (R13638, EC 3.5.4.44). Catalysed by ectoine hydrolase: PhaeoP97_02538.
- L-Threonine <=> Glycine. L-Threonine <=> Glycine + Acetaldehyde (R00751, EC 4.1.2.48). Catalysed by threonine aldolase: ltaE (PhaeoP97_02371).
- Glycine <=> L-2-Amino-3-oxobutanoic acid. Acetyl-CoA + Glycine <=> CoA + L-2-Amino-3-oxobutanoic acid (R00371, EC 2.3.1.29). Catalysed by glycine C-acetyltransferase: kbl (PhaeoP97_03516).
- Glycine <=> Glyoxylate. Glycine + 2-Oxoglutarate <=> Glyoxylate + L-Glutamate (R00372, EC 2.6.1.44). Catalysed by alanine-glyoxylate transaminase / serine-glyoxylate transaminase / serine-pyruvate transaminase: PhaeoP97_02266.
- Creatine => Sarcosine. Creatine + H2O <=> Sarcosine + Urea (R01566, EC 3.5.3.3). Catalysed by creatinase: PhaeoP97_00541.
- Glycine => 5-Aminolevulinate. Succinyl-CoA + Glycine <=> 5-Aminolevulinate + CoA + CO2 (R00830, EC 2.3.1.37). Catalysed by 5-aminolevulinate synthase: hemA (PhaeoP97_02036).
- Glycine <=> L-Allothreonine. L-Allothreonine <=> Glycine + Acetaldehyde (R06171, EC 4.1.2.48). Catalysed by threonine aldolase: ltaE.
- L-Threonine => 2-Oxobutanoate. L-Threonine <=> 2-Oxobutanoate + Ammonia (R00996, EC 4.3.1.19). Catalysed by threonine dehydratase: PhaeoP97_02896, PhaeoP97_03457, PhaeoP97_03535.
- L-Threonine => L-2-Amino-3-oxobutanoic acid. L-Threonine + NAD+ <=> L-2-Amino-3-oxobutanoic acid + NADH + H+ (R01465, EC 1.1.1.103). Catalysed by threonine 3-dehydrogenase: PhaeoP97_03518.
- L-Serine <=> Hydroxypyruvate. L-Serine + Pyruvate <=> Hydroxypyruvate + L-Alanine (R00585, EC 2.6.1.51). Catalysed by alanine-glyoxylate transaminase / serine-glyoxylate transaminase / serine-pyruvate transaminase: PhaeoP97_02266.
- L-Serine <=> Glycine. L-Serine + Glyoxylate <=> Hydroxypyruvate + Glycine (R00588, EC 2.6.1.45). Catalysed by alanine-glyoxylate transaminase / serine-glyoxylate transaminase / serine-pyruvate transaminase: PhaeoP97_02266.
- L-Serine => Phosphatidylserine. CDP-diacylglycerol + L-Serine <=> CMP + Phosphatidylserine (R01800, EC 2.7.8.8). Catalysed by CDP-diacylglycerol---serine O-phosphatidyltransferase: PhaeoP97_00542.
- L-Serine => L-Tryptophan. L-Serine + Indoleglycerol phosphate <=> L-Tryptophan + D-Glyceraldehyde 3-phosphate + H2O (R02722, EC 4.2.1.20). Catalysed by tryptophan synthase alpha chain: trpA (PhaeoP97_02860); tryptophan synthase beta chain: trpB (PhaeoP97_02866).
- D-Glycerate <=> Hydroxypyruvate. D-Glycerate + NAD+ <=> Hydroxypyruvate + NADH + H+ (R01388, EC 1.1.1.81). Catalysed by glyoxylate/hydroxypyruvate reductase: PhaeoP97_02600.
- D-Glycerate <=> Hydroxypyruvate. D-Glycerate + NADP+ <=> Hydroxypyruvate + NADPH + H+ (R01392, EC 1.1.1.79, 1.1.1.81). Catalysed by glyoxylate/hydroxypyruvate reductase: PhaeoP97_02600.
- D-Glycerate => 2-Phospho-D-glycerate. D-Glycerate + ATP <=> 2-Phospho-D-glycerate + ADP (R08572, EC 2.7.1.165). Catalysed by glycerate 2-kinase: PhaeoP97_00146.
- 2-Phospho-D-glycerate <=> 3-Phospho-D-glycerate (R01518, EC 5.4.2.12). Catalysed by 2,3-bisphosphoglycerate-independent phosphoglycerate mutase: gpmI (PhaeoP97_03082).

Name of this pathway: Glycine, serine and threonine metabolism - Phaeobacter porticola
KEGG pathway php00260
Class: Metabolism > Amino acid metabolism

## Modules complete in this genome
- Serine biosynthesis, glycerate-3P => serine (M00020)
- Betaine biosynthesis, choline => betaine (M00555)
- Glycine cleavage system (M00621)
